Amine and polyamine biosynthesis

Organism: Aegilops umbellulata
Source: Plant Reactome R-AUM-5096066; GO: amine biosynthetic process (GO:0009309)

Inferred computationally, by protein orthology, from the curated rice pathway; names of forms and residue numbers follow that pathway's proteins.

Parent pathway: Metabolism and regulation
Sub-pathways:
- Putrescine biosynthesis I
- Putrescine biosynthesis II
- Spermine biosynthesis
- Spermidine biosynthesis
- Allantoin degradation

Members (sub-pathways included) (17): AeUmb.TA1851.r1.1UG0001240, AeUmb.TA1851.r1.2UG0010910, AeUmb.TA1851.r1.2UG0019170, AeUmb.TA1851.r1.2UG0021610, AeUmb.TA1851.r1.2UG0046910, AeUmb.TA1851.r1.3UG0016780, AeUmb.TA1851.r1.3UG0043880, AeUmb.TA1851.r1.5UG0002660, AeUmb.TA1851.r1.5UG0006670, AeUmb.TA1851.r1.6UG0039040, AeUmb.TA1851.r1.7UG0007050, AeUmb.TA1851.r1.7UG0007060, AeUmb.TA1851.r1.7UG0013620, AeUmb.TA1851.r1.7UG0027590, AeUmb.TA1851.r1.7UG0040620, AeUmb.TA1851.r1.7UG0046570, AeUmb.TA1851.r1.7UG0046580